Organism: Chamaesiphon minutus PCC 6605. Proteins placed by automatic annotation (unreviewed entries).

Sub-pathway: thiamine phosphate from 4-amino-2-methyl-5-diphosphomethylpyrimidine and 4-methyl-5-(2-phosphoethyl)-thiazole
Step 1 of 1: thiamine phosphate synthase (EC 2.5.1.3). Genes: thiE (Cha6605_2895, K9UH06)
  2-[(2R,5Z)-2-carboxy-4-methylthiazol-5(2H)-ylidene]ethyl phosphate + 4-amino-2-methyl-5-(diphosphooxymethyl)pyrimidine + 2 H(+) = thiamine phosphate + CO2 + diphosphate [RHEA:47844]
  2-(2-carboxy-4-methylthiazol-5-yl)ethyl phosphate + 4-amino-2-methyl-5-(diphosphooxymethyl)pyrimidine + 2 H(+) = thiamine phosphate + CO2 + diphosphate [RHEA:47848]
  4-methyl-5-(2-phosphooxyethyl)-thiazole + 4-amino-2-methyl-5-(diphosphooxymethyl)pyrimidine + H(+) = thiamine phosphate + diphosphate [RHEA:22328]

Sub-pathway: thiamine diphosphate from thiamine phosphate
Step 1 of 1: thiamine-phosphate kinase (EC 2.7.4.16). Genes: thiL (Cha6605_5864, K9UPH0)
  thiamine phosphate + ATP = thiamine diphosphate + ADP [RHEA:15913]

Not placed at a step:
Member: glycine oxidase (EC 1.4.3.19). Genes: Cha6605_5332 (K9UPU0)
  glycine + O2 + H2O = glyoxylate + H2O2 + NH4(+) [RHEA:11532]
Member: phosphomethylpyrimidine synthase (EC 4.1.99.17). Genes: thiC (Cha6605_3534, K9UJZ7)
  5-amino-1-(5-phospho-beta-D-ribosyl)imidazole + S-adenosyl-L-methionine = 4-amino-2-methyl-5-(phosphooxymethyl)pyrimidine + CO + 5'-deoxyadenosine + formate + L-methionine + 3 H(+) [RHEA:24840]
Member: thiazole synthase (EC 2.8.1.10). Genes: thiG (Cha6605_2423, K9UGC9)
  [ThiS sulfur-carrier protein]-C-terminal-Gly-aminoethanethioate + 2-iminoacetate + 1-deoxy-D-xylulose 5-phosphate = [ThiS sulfur-carrier protein]-C-terminal Gly-Gly + 2-[(2R,5Z)-2-carboxy-4-methylthiazol-5(2H)-ylidene]ethyl phosphate + 2 H2O + H(+) [RHEA:26297]

Pathway: thiamine diphosphate biosynthesis (cofactor biosynthesis) in Chamaesiphon minutus PCC 6605.
